Organism: Oryza barthii
Source: ObarthiiCyc enzyme list, placed on PMN pathways by enzyme name (computationally predicted pathway/genome database)

Reaction steps:
1. CMP-3-deoxy-β-D-manno-octulosonate + lipid IVA (E. coli) => α-Kdo-(2→6)-lipid IVA (E. coli) + CMP + H+ (EC 2.4.99.12)
   enzyme: 3-deoxy-D-manno-octulosonic acid transferase, encoded by OBART01G37830, OBART01G37840
2. CMP-3-deoxy-β-D-manno-octulosonate + α-Kdo-(2→6)-lipid IVA (E. coli) => α-Kdo-(2->4)-α-Kdo-(2->6)-lipid IVA (E. coli) + CMP + H+ (EC 2.4.99.13)
   enzyme: KDO transferase, encoded by OBART01G37830, OBART01G37840

Genes (2): OBART01G37830, OBART01G37840

The pathway described above is: Kdo transfer to lipid IVA I

Identifier: KDOSYN-PWY
Pathway class: Kdo Transfer to Lipid IVA
Linked pathways: lipid A disaccharide (E. coli) -> lipid IVA biosynthesis; α-Kdo-(2->4)-α-Kdo-(2->6)-lipid IVA (E. coli) -> (Kdo)2-lipid A biosynthesis (E. coli); CMP-3-deoxy-β-D-manno-octulosonate -> CMP-3-deoxy-D-manno-octulosonate biosynthesis; lipid IVA (E. coli) -> lipid IVA biosynthesis
Evidence in the reference record: experimental
